Organism: Daucus carota
Source: MapMan bin assignment (PLAZA 5.0)

Genes assigned to this bin (6):
DCAR_003553, DCAR_003593, DCAR_010288, DCAR_011899, DCAR_013773, DCAR_028544

MapMan bin: Protein homeostasis > ubiquitin-proteasome system > ubiquitin-fold protein conjugation > Cullin-based ubiquitylation complexes > CUL3-BTB E3 ubiquitin ligase complexes > BTB/POZ substrate adaptor activities > substrate adaptor (AHT)
Identifier: 19.2.2.8.2.2.7
Parent bin: Protein homeostasis > ubiquitin-proteasome system > ubiquitin-fold protein conjugation > Cullin-based ubiquitylation complexes > CUL3-BTB E3 ubiquitin ligase complexes > BTB/POZ substrate adaptor activities
